One subsystem of EMBL GEMs Nitrosomonas communis Nm2, a genome-scale metabolic model of Nitrosomonas communis Nm2: 13 reactions and 10 genes.
The model file names no subsystems; reactions are grouped by the subsystem or pathway that their identifiers have in BiGG, VMH, KEGG or MetaCyc, so a group may be only a fragment of its pathway.

reaction | equation | compartment | EC | gene rule | PMID
3-methylbutanoic acid transport via diffusion (extracellular to periplasm) | 3-Methylbutanoic acid [extracellular space] ⇌ 3-Methylbutanoic acid [periplasm] | several | - | WP_052752067.1 or WP_052752073.1 | -
Benzyl alcohol transport via diffusion (extraorganism to periplasm) | Benzyl alcohol [periplasm] ⇌ Benzyl alcohol [extracellular space] | several | - | WP_052752067.1 or WP_052752073.1 | -
CHOLS LPAREN ex RPAREN | Choline sulfate [extracellular space] ⇌ Choline sulfate [periplasm] | several | - | WP_046851937.1 | -
Cromate transport via diffusion (extracellular to periplasm) | Chromate [extracellular space] ⇌ Chromate [periplasm] | several | - | WP_052752067.1 or WP_052752073.1 | -
Fe-enterobactin transport via ton system (extracellular) | Fe-enterobactin [extracellular space] + H+ [periplasm] → H+ [cytosol] + Fe-enterobactin [periplasm] | several | - | WP_046848875.1 and WP_046849054.1 and WP_046851456.1 | -
Guanine transport via diffusion (extracellular to periplasm) | Guanine [extracellular space] ⇌ Guanine [periplasm] | several | - | WP_052752067.1 or WP_052752073.1 | -
Isobutyrate transport via diffusion (extracellular to periplasm) | Isobutyrate [extracellular space] ⇌ Isobutyrate [periplasm] | several | - | WP_052752067.1 or WP_052752073.1 | -
Salmochelin S4 Fe III transport via ton system extracellular | H+ [periplasm] + Salmochelin-S4-Fe-III [extracellular space] → H+ [cytosol] + Salmochelin-S4-Fe-III [periplasm] | several | - | - | -
Toluene  outer membrane porin transport | Toluene [extracellular space] ⇌ Toluene [periplasm] | several | - | WP_052752067.1 or WP_052752073.1 | -
Novobiocin transport via diffusion (extracellular to periplasm) | Novobiocin [extracellular space] ⇌ Novobiocin [periplasm] | several | - | none (spontaneous) | -
Novobiocin transport via TolC system | H+ [periplasm] + Novobiocin [periplasm] → H+ [cytosol] + Novobiocin [extracellular space] | several | - | (WP_046849158.1 and WP_046849917.1 and WP_046851473.1) or (WP_046849917.1 and WP_046851473.1 and WP_082110398.1) | -
Rifampin transport via diffusion (extracellular to periplasm) | Rifampin [extracellular space] ⇌ Rifampin [periplasm] | several | - | none (spontaneous) | -
Rifampin transport via TolC system | H+ [periplasm] + Rifampin [periplasm] → H+ [cytosol] + Rifampin [extracellular space] | several | - | (WP_046849158.1 and WP_046849917.1 and WP_046851473.1) or (WP_046849917.1 and WP_046851473.1 and WP_082110398.1) | -

Subsystem: Transport, Outer Membrane